Siroheme biosynthesis in Actinopolyspora biskrensis

Class: Porphyrin-containing compound metabolism. Proteins placed by automatic annotation (unreviewed entries).

Sub-pathway: sirohydrochlorin from precorrin-2
Step 1 of 1: precorrin-2 dehydrogenase (EC 1.3.1.76). Genes: FHR84_001280 (A0A852YVA7)
  precorrin-2 + NAD(+) = sirohydrochlorin + NADH + 2 H(+) [RHEA:15613]
